# Secondary metabolism > terpenoids > methylerythritol phosphate (MEP) pathway > 1-deoxy-d-xylulose 5-phosphate import

Organism: Triticum aestivum
Source: MapMan bin assignment (PLAZA 5.0)

Secondary metabolism > terpenoids > methylerythritol phosphate (MEP) pathway > 1-deoxy-d-xylulose 5-phosphate import > D-xylulose kinase (5):
- LOC123044028 (xylulose kinase 2)
- LOC123045948 (xylulose kinase 2)
- LOC123051903 (xylulose kinase 2)
- LOC123053816 (xylulose kinase 2)
- LOC123187785 (xylulose kinase 2)

Identifier: 9.1.2.1
Parent bin: Secondary metabolism > terpenoids > methylerythritol phosphate (MEP) pathway
Child terms with annotated genes: Secondary metabolism > terpenoids > methylerythritol phosphate (MEP) pathway > 1-deoxy-d-xylulose 5-phosphate import > D-xylulose kinase (5)
